Organism: Macaca mulatta. Proteins placed by automatic annotation (unreviewed entries).

Other members. Genes: NAE1 (F6RFF8), UBA3 (F7FCV2)

Pathway: protein neddylation (protein modification) in Macaca mulatta.
